MapMan bin: RNA processing > organelle machinery > RNA modification > C-to-U RNA editing > PPR-type RNA editing factor activities
Species: Oryza sativa Japonica Group
Database: MapMan bin assignment (MapMan store resource 541)
Identifier: 16.6.2.2.4
Parent bin: RNA processing > organelle machinery > RNA modification > C-to-U RNA editing
Child terms with annotated genes: RNA processing > organelle machinery > RNA modification > C-to-U RNA editing > PPR-type RNA editing factor activities > RNA editing factor (SLO1) (1); RNA processing > organelle machinery > RNA modification > C-to-U RNA editing > PPR-type RNA editing factor activities > RNA editing factor (MEF12) (1); RNA processing > organelle machinery > RNA modification > C-to-U RNA editing > PPR-type RNA editing factor activities > RNA editing factor (MEF13) (1); RNA processing > organelle machinery > RNA modification > C-to-U RNA editing > PPR-type RNA editing factor activities > RNA editing factor (MEF14) (1); RNA processing > organelle machinery > RNA modification > C-to-U RNA editing > PPR-type RNA editing factor activities > RNA editing factor (MEF18) (1); RNA processing > organelle machinery > RNA modification > C-to-U RNA editing > PPR-type RNA editing factor activities > RNA editing factor (MEF19) (1); RNA processing > organelle machinery > RNA modification > C-to-U RNA editing > PPR-type RNA editing factor activities > RNA editing factor (MEF21) (1); RNA processing > organelle machinery > RNA modification > C-to-U RNA editing > PPR-type RNA editing factor activities > RNA editing factor (DYW2) (2); RNA processing > organelle machinery > RNA modification > C-to-U RNA editing > PPR-type RNA editing factor activities > RNA editing factor (SLO2) (1); RNA processing > organelle machinery > RNA modification > C-to-U RNA editing > PPR-type RNA editing factor activities > RNA editing factor (POCO) (3); RNA processing > organelle machinery > RNA modification > C-to-U RNA editing > PPR-type RNA editing factor activities > RNA editing factor (MEF37) (1); RNA processing > organelle machinery > RNA modification > C-to-U RNA editing > PPR-type RNA editing factor activities > RNA editing factor (MEF29) (1); RNA processing > organelle machinery > RNA modification > C-to-U RNA editing > PPR-type RNA editing factor activities > RNA editing factor (REME1) (1); RNA processing > organelle machinery > RNA modification > C-to-U RNA editing > PPR-type RNA editing factor activities > RNA editing factor (REME2/PGL1) (1); RNA processing > organelle machinery > RNA modification > C-to-U RNA editing > PPR-type RNA editing factor activities > RNA editing factor (MEF35) (1); RNA processing > organelle machinery > RNA modification > C-to-U RNA editing > PPR-type RNA editing factor activities > RNA editing factor (OTP72) (2); RNA processing > organelle machinery > RNA modification > C-to-U RNA editing > PPR-type RNA editing factor activities > RNA editing factor (OTP71) (1); RNA processing > organelle machinery > RNA modification > C-to-U RNA editing > PPR-type RNA editing factor activities > RNA editing factor (OTP87) (1); RNA processing > organelle machinery > RNA modification > C-to-U RNA editing > PPR-type RNA editing factor activities > RNA editing factor (MEF32) (1); RNA processing > organelle machinery > RNA modification > C-to-U RNA editing > PPR-type RNA editing factor activities > RNA editing factor (MEF1) (1); RNA processing > organelle machinery > RNA modification > C-to-U RNA editing > PPR-type RNA editing factor activities > RNA editing factor (MEF25) (1); RNA processing > organelle machinery > RNA modification > C-to-U RNA editing > PPR-type RNA editing factor activities > RNA editing factor (SLG1) (1); RNA processing > organelle machinery > RNA modification > C-to-U RNA editing > PPR-type RNA editing factor activities > RNA editing factor (DYW7) (1); RNA processing > organelle machinery > RNA modification > C-to-U RNA editing > PPR-type RNA editing factor activities > RNA editing factor (DEK36) (1); RNA processing > organelle machinery > RNA modification > C-to-U RNA editing > PPR-type RNA editing factor activities > RNA editing factor (GRS1/EMP9) (1); RNA processing > organelle machinery > RNA modification > C-to-U RNA editing > PPR-type RNA editing factor activities > RNA editing factor (SLO4) (1); RNA processing > organelle machinery > RNA modification > C-to-U RNA editing > PPR-type RNA editing factor activities > RNA editing factor (SEL1/PDM1) (1); RNA processing > organelle machinery > RNA modification > C-to-U RNA editing > PPR-type RNA editing factor activities > RNA editing factor (CLB19) (1); RNA processing > organelle machinery > RNA modification > C-to-U RNA editing > PPR-type RNA editing factor activities > RNA editing factor (ECB2/VAC1) (1); RNA processing > organelle machinery > RNA modification > C-to-U RNA editing > PPR-type RNA editing factor activities > RNA editing factor (AEF1) (1); RNA processing > organelle machinery > RNA modification > C-to-U RNA editing > PPR-type RNA editing factor activities > RNA editing factor (CRR21) (1); RNA processing > organelle machinery > RNA modification > C-to-U RNA editing > PPR-type RNA editing factor activities > RNA editing factor (CRR22) (1); RNA processing > organelle machinery > RNA modification > C-to-U RNA editing > PPR-type RNA editing factor activities > RNA editing factor (CRR28) (1); RNA processing > organelle machinery > RNA modification > C-to-U RNA editing > PPR-type RNA editing factor activities > RNA editing factor (ELI1) (1); RNA processing > organelle machinery > RNA modification > C-to-U RNA editing > PPR-type RNA editing factor activities > RNA editing factor (OTP81) (1); RNA processing > organelle machinery > RNA modification > C-to-U RNA editing > PPR-type RNA editing factor activities > RNA editing factor (OTP84) (1); RNA processing > organelle machinery > RNA modification > C-to-U RNA editing > PPR-type RNA editing factor activities > RNA editing factor (MEF7) (1); RNA processing > organelle machinery > RNA modification > C-to-U RNA editing > PPR-type RNA editing factor activities > RNA editing factor (OTP85) (1); RNA processing > organelle machinery > RNA modification > C-to-U RNA editing > PPR-type RNA editing factor activities > RNA editing factor (OTP86) (1); RNA processing > organelle machinery > RNA modification > C-to-U RNA editing > PPR-type RNA editing factor activities > RNA editing factor (ECD1) (1); RNA processing > organelle machinery > RNA modification > C-to-U RNA editing > PPR-type RNA editing factor activities > RNA editing factor (OTP90) (1); RNA processing > organelle machinery > RNA modification > C-to-U RNA editing > PPR-type RNA editing factor activities > RNA editing factor (PPME) (1); RNA processing > organelle machinery > RNA modification > C-to-U RNA editing > PPR-type RNA editing factor activities > RNA editing factor (DOT4) (1); RNA processing > organelle machinery > RNA modification > C-to-U RNA editing > PPR-type RNA editing factor activities > RNA editing factor (MEF8-group) (1); RNA processing > organelle machinery > RNA modification > C-to-U RNA editing > PPR-type RNA editing factor activities > RNA editing factor (PDM2) (1); RNA processing > organelle machinery > RNA modification > C-to-U RNA editing > PPR-type RNA editing factor activities > RNA editing factor (CWM1) (1); RNA processing > organelle machinery > RNA modification > C-to-U RNA editing > PPR-type RNA editing factor activities > RNA editing factor (CRR2) (1); RNA processing > organelle machinery > RNA modification > C-to-U RNA editing > PPR-type RNA editing factor activities > RNA editing factor (COD1) (1); RNA processing > organelle machinery > RNA modification > C-to-U RNA editing > PPR-type RNA editing factor activities > RNA editing factor (MEF9) (1); RNA processing > organelle machinery > RNA modification > C-to-U RNA editing > PPR-type RNA editing factor activities > RNA editing factor (MEF10) (1); RNA processing > organelle machinery > RNA modification > C-to-U RNA editing > PPR-type RNA editing factor activities > RNA editing factor (MEF11) (1)

RNA processing > organelle machinery > RNA modification > C-to-U RNA editing > PPR-type RNA editing factor activities > RNA editing factor (SLO1) (1):
- LOC9272050 (pentatricopeptide repeat-containing protein At2g22410, mitochondrial)

RNA processing > organelle machinery > RNA modification > C-to-U RNA editing > PPR-type RNA editing factor activities > RNA editing factor (MEF12) (1):
- LOC4336394 (pentatricopeptide repeat-containing protein At3g09040, mitochondrial)

RNA processing > organelle machinery > RNA modification > C-to-U RNA editing > PPR-type RNA editing factor activities > RNA editing factor (MEF13) (1):
LOC4349362

RNA processing > organelle machinery > RNA modification > C-to-U RNA editing > PPR-type RNA editing factor activities > RNA editing factor (MEF14) (1):
LOC4350607

RNA processing > organelle machinery > RNA modification > C-to-U RNA editing > PPR-type RNA editing factor activities > RNA editing factor (MEF18) (1):
- LOC4325231 (pentatricopeptide repeat-containing protein At5g19020, mitochondrial)

RNA processing > organelle machinery > RNA modification > C-to-U RNA editing > PPR-type RNA editing factor activities > RNA editing factor (MEF19) (1):
- LOC4346006 (putative pentatricopeptide repeat-containing protein At3g05240)

RNA processing > organelle machinery > RNA modification > C-to-U RNA editing > PPR-type RNA editing factor activities > RNA editing factor (MEF21) (1):
- LOC9268630 (pentatricopeptide repeat-containing protein At2g20540)

RNA processing > organelle machinery > RNA modification > C-to-U RNA editing > PPR-type RNA editing factor activities > RNA editing factor (DYW2) (2):
LOC4327881, LOC_Os04g09530

RNA processing > organelle machinery > RNA modification > C-to-U RNA editing > PPR-type RNA editing factor activities > RNA editing factor (SLO2) (1):
LOC_Os04g35610

RNA processing > organelle machinery > RNA modification > C-to-U RNA editing > PPR-type RNA editing factor activities > RNA editing factor (POCO) (3):
- LOC4326909 (pentatricopeptide repeat-containing protein At1g80270, mitochondrial)
- LOC4342742 (pentatricopeptide repeat-containing protein At1g80270, mitochondrial)
- LOC4351621 (pentatricopeptide repeat-containing protein At1g80270, mitochondrial)

RNA processing > organelle machinery > RNA modification > C-to-U RNA editing > PPR-type RNA editing factor activities > RNA editing factor (MEF37) (1):
LOC4348732

RNA processing > organelle machinery > RNA modification > C-to-U RNA editing > PPR-type RNA editing factor activities > RNA editing factor (MEF29) (1):
- LOC4340340 (pentatricopeptide repeat-containing protein At4g30700)

RNA processing > organelle machinery > RNA modification > C-to-U RNA editing > PPR-type RNA editing factor activities > RNA editing factor (REME1) (1):
LOC4341020

RNA processing > organelle machinery > RNA modification > C-to-U RNA editing > PPR-type RNA editing factor activities > RNA editing factor (REME2/PGL1) (1):
LOC4351584

RNA processing > organelle machinery > RNA modification > C-to-U RNA editing > PPR-type RNA editing factor activities > RNA editing factor (MEF35) (1):
LOC4351063

RNA processing > organelle machinery > RNA modification > C-to-U RNA editing > PPR-type RNA editing factor activities > RNA editing factor (OTP72) (2):
LOC_Os03g62400, LOC9267950

RNA processing > organelle machinery > RNA modification > C-to-U RNA editing > PPR-type RNA editing factor activities > RNA editing factor (OTP71) (1):
- LOC4326879 (putative pentatricopeptide repeat-containing protein At1g64310)

RNA processing > organelle machinery > RNA modification > C-to-U RNA editing > PPR-type RNA editing factor activities > RNA editing factor (OTP87) (1):
- LOC4347047 (pentatricopeptide repeat-containing protein At1g74600, chloroplastic)

RNA processing > organelle machinery > RNA modification > C-to-U RNA editing > PPR-type RNA editing factor activities > RNA editing factor (MEF32) (1):
LOC4338774

RNA processing > organelle machinery > RNA modification > C-to-U RNA editing > PPR-type RNA editing factor activities > RNA editing factor (MEF1) (1):
LOC4325366

RNA processing > organelle machinery > RNA modification > C-to-U RNA editing > PPR-type RNA editing factor activities > RNA editing factor (MEF25) (1):
LOC4349253

RNA processing > organelle machinery > RNA modification > C-to-U RNA editing > PPR-type RNA editing factor activities > RNA editing factor (SLG1) (1):
- LOC4329053 (putative pentatricopeptide repeat-containing protein At5g08490)

RNA processing > organelle machinery > RNA modification > C-to-U RNA editing > PPR-type RNA editing factor activities > RNA editing factor (DYW7) (1):
LOC4334509

RNA processing > organelle machinery > RNA modification > C-to-U RNA editing > PPR-type RNA editing factor activities > RNA editing factor (DEK36) (1):
- LOC4334314 (pentatricopeptide repeat-containing protein At4g21300)

RNA processing > organelle machinery > RNA modification > C-to-U RNA editing > PPR-type RNA editing factor activities > RNA editing factor (GRS1/EMP9) (1):
LOC4344238

RNA processing > organelle machinery > RNA modification > C-to-U RNA editing > PPR-type RNA editing factor activities > RNA editing factor (SLO4) (1):
- LOC4336227 (pentatricopeptide repeat-containing protein At4g38010)

RNA processing > organelle machinery > RNA modification > C-to-U RNA editing > PPR-type RNA editing factor activities > RNA editing factor (SEL1/PDM1) (1):
LOC9269748

RNA processing > organelle machinery > RNA modification > C-to-U RNA editing > PPR-type RNA editing factor activities > RNA editing factor (CLB19) (1):
- LOC4330860 (pentatricopeptide repeat-containing protein At1g05750, chloroplastic)

RNA processing > organelle machinery > RNA modification > C-to-U RNA editing > PPR-type RNA editing factor activities > RNA editing factor (ECB2/VAC1) (1):
- LOC4339686 (pentatricopeptide repeat-containing protein At1g15510, chloroplastic)

RNA processing > organelle machinery > RNA modification > C-to-U RNA editing > PPR-type RNA editing factor activities > RNA editing factor (AEF1) (1):
LOC4336891

RNA processing > organelle machinery > RNA modification > C-to-U RNA editing > PPR-type RNA editing factor activities > RNA editing factor (CRR21) (1):
LOC4327722

RNA processing > organelle machinery > RNA modification > C-to-U RNA editing > PPR-type RNA editing factor activities > RNA editing factor (CRR22) (1):
- LOC4339896 (pentatricopeptide repeat-containing protein At1g11290, chloroplastic)

RNA processing > organelle machinery > RNA modification > C-to-U RNA editing > PPR-type RNA editing factor activities > RNA editing factor (CRR28) (1):
LOC4342622

RNA processing > organelle machinery > RNA modification > C-to-U RNA editing > PPR-type RNA editing factor activities > RNA editing factor (ELI1) (1):
LOC4342243

RNA processing > organelle machinery > RNA modification > C-to-U RNA editing > PPR-type RNA editing factor activities > RNA editing factor (OTP81) (1):
- LOC4326221 (pentatricopeptide repeat-containing protein At3g62890)

RNA processing > organelle machinery > RNA modification > C-to-U RNA editing > PPR-type RNA editing factor activities > RNA editing factor (OTP84) (1):
LOC4334962

RNA processing > organelle machinery > RNA modification > C-to-U RNA editing > PPR-type RNA editing factor activities > RNA editing factor (MEF7) (1):
LOC107277967

RNA processing > organelle machinery > RNA modification > C-to-U RNA editing > PPR-type RNA editing factor activities > RNA editing factor (OTP85) (1):
- LOC4334412 (pentatricopeptide repeat-containing protein At2g02980, chloroplastic)

RNA processing > organelle machinery > RNA modification > C-to-U RNA editing > PPR-type RNA editing factor activities > RNA editing factor (OTP86) (1):
- LOC4336112 (pentatricopeptide repeat-containing protein At3g63370, chloroplastic)

RNA processing > organelle machinery > RNA modification > C-to-U RNA editing > PPR-type RNA editing factor activities > RNA editing factor (ECD1) (1):
- LOC4338098 (pentatricopeptide repeat-containing protein At3g49170, chloroplastic)

RNA processing > organelle machinery > RNA modification > C-to-U RNA editing > PPR-type RNA editing factor activities > RNA editing factor (OTP90) (1):
LOC107277417

RNA processing > organelle machinery > RNA modification > C-to-U RNA editing > PPR-type RNA editing factor activities > RNA editing factor (PPME) (1):
- LOC4344262 (pentatricopeptide repeat-containing protein At3g18020)

RNA processing > organelle machinery > RNA modification > C-to-U RNA editing > PPR-type RNA editing factor activities > RNA editing factor (DOT4) (1):
LOC4327084

RNA processing > organelle machinery > RNA modification > C-to-U RNA editing > PPR-type RNA editing factor activities > RNA editing factor (MEF8-group) (1):
LOC4327881

RNA processing > organelle machinery > RNA modification > C-to-U RNA editing > PPR-type RNA editing factor activities > RNA editing factor (PDM2) (1):
LOC4324682

RNA processing > organelle machinery > RNA modification > C-to-U RNA editing > PPR-type RNA editing factor activities > RNA editing factor (CWM1) (1):
- LOC107275931 (putative pentatricopeptide repeat-containing protein At1g17630)

RNA processing > organelle machinery > RNA modification > C-to-U RNA editing > PPR-type RNA editing factor activities > RNA editing factor (CRR2) (1):
LOC4324854

RNA processing > organelle machinery > RNA modification > C-to-U RNA editing > PPR-type RNA editing factor activities > RNA editing factor (COD1) (1):
LOC9272531

RNA processing > organelle machinery > RNA modification > C-to-U RNA editing > PPR-type RNA editing factor activities > RNA editing factor (MEF9) (1):
LOC107276991

RNA processing > organelle machinery > RNA modification > C-to-U RNA editing > PPR-type RNA editing factor activities > RNA editing factor (MEF10) (1):
LOC4327605

RNA processing > organelle machinery > RNA modification > C-to-U RNA editing > PPR-type RNA editing factor activities > RNA editing factor (MEF11) (1):
LOC4350793
